Organism: Homo sapiens

Components:
- CDX1 (Homeobox protein CDX-1, UniProt P47902)
- KBTBD6 (Kelch repeat and BTB domain-containing protein 6, UniProt Q86V97)
- KBTBD8 (Kelch repeat and BTB domain-containing protein 8, UniProt Q8NFY9)
- KBTBD7 (Kelch repeat and BTB domain-containing protein 7, UniProt Q8WVZ9)
- TEFM (Transcription elongation factor, mitochondrial, UniProt Q96QE5)
- GREM2 (Gremlin-2, UniProt Q9H772)

hu.MAP: huMAP3_05227.1
Evidence: machine learning method evidence used in automatic assertion (ECO:0008004)

Complex: Predicted complex CDX1-GREM2-KBTBD6-KBTBD7 and others
Complex Portal accession: CPX-14109